Nucleotide Salvage Pathway in Rhizobium tropici CIAT 899
Subsystem of EMBL GEMs Rhizobium tropici CIAT 899, a genome-scale metabolic model of Rhizobium tropici CIAT 899. It holds 106 reactions and 84 genes.
The model file names no subsystems; reactions are grouped by the subsystem or pathway that their identifiers have in BiGG, VMH, KEGG or MetaCyc, so a group may be only a fragment of its pathway.

1. 2',3'-cyclic-nucleotide phosphodiesterase (UMP) (periplasm) (23PDE2pp), EC 3.1.4.16
   2',3'-Cyclic UMP + H2O => 3'-UMP + H+  (periplasm)
   Genes: WP_015339650.1

2. 3'-nucleotidase (UMP) (periplasm) (3NTD2pp), EC 3.1.3.6
   3'-UMP + H2O => Phosphate + Uridine  (periplasm)
   Genes: WP_015339650.1

3. 2',3'-cyclic-nucleotide phosphodiesterase (CMP) (periplasm) (23PDE4pp), EC 3.1.4.16
   2',3'-Cyclic CMP + H2O => 3'-cmp + H+  (periplasm)
   Genes: WP_015339650.1

4. 3'-nucleotidase (CMP) (periplasm) (3NTD4pp), EC 3.1.3.6
   3'-cmp + H2O => Cytidine + Phosphate  (periplasm)
   Genes: WP_015339650.1

5. 2',3'-cyclic-nucleotide phosphodiesterase (AMP) (periplasm) (23PDE7pp), EC 3.1.4.16
   2',3'-Cyclic AMP + H2O => 3'-AMP + H+  (periplasm)
   Genes: WP_015339650.1

6. 3'-nucleotidase (AMP) (periplasm) (3NTD7pp), EC 3.1.3.6
   3'-AMP + H2O => Adenosine + Phosphate  (periplasm)
   Genes: WP_015339650.1

7. 2',3'-cyclic-nucleotide phosphodiesterase (GMP) (periplasm) (23PDE9pp), EC 3.1.4.16
   2',3'-Cyclic GMP + H2O => 3'-GMP + H+  (periplasm)
   Genes: WP_015339650.1

8. 3'-nucleotidase (GMP) (periplasm) (3NTD9pp), EC 3.1.3.6
   3'-GMP + H2O => Guanosine + Phosphate  (periplasm)
   Genes: WP_015339650.1

9. Adenylate kinase (ADK1), EC 2.7.4.3
   AMP + ATP <=> 2 ADP  (cytosol)
   Genes: WP_015339611.1

10. Adentylate kinase (GTP) (ADK3), EC 2.7.4.4
   AMP + GTP <=> ADP + GDP  (cytosol)
   Genes: WP_015339611.1

11. Adenylate cyclase (ADNCYC), EC 4.6.1.1
   ATP => CAMP + Diphosphate  (cytosol)
   Genes: WP_015338617.1 or WP_015340053.1 or WP_041678250.1 or WP_041678479.1 or (WP_015342115.1 and WP_041678479.1)

12. 3',5'-cyclic-nucleotide phosphodiesterase (PDE1), EC 3.1.4.53
   CAMP + H2O => AMP + H+  (cytosol)
   Genes: WP_015343114.1

13. AMP nucleosidase (AMPN), EC 3.2.2.4
   AMP + H2O => Adenine + Alpha-D-Ribose 5-phosphate  (cytosol)
   Genes: WP_015339265.1

14. Adenine deaminase (ADD), EC 3.5.4.2
   Adenine + H+ + H2O => Hypoxanthine + Ammonium  (cytosol)
   Genes: WP_015338325.1 or WP_015343833.1 or WP_041677613.1

15. Hypoxanthine dehydrogenase (HXAND), EC 1.17.1.4
   H2O + Hypoxanthine + NAD+ => H+ + NADH + Xanthine  (cytosol)
   Genes: WP_015340026.1 or WP_015340027.1 or WP_015343507.1 or (WP_015340712.1 and WP_015342329.1)

16. Purine-nucleoside phosphorylase (Xanthosine) (PUNP7), EC 2.4.2.1
   Phosphate + Xanthosine <=> Alpha-D-Ribose 1-phosphate + Xanthine  (cytosol)
   Genes: WP_015338406.1

17. Purine-nucleoside phosphorylase (Adenosine) (PUNP1), EC 2.4.2.1
   Adenosine + Phosphate <=> Adenine + Alpha-D-Ribose 1-phosphate  (cytosol)
   Genes: WP_015338406.1

18. Adenine phosphoribosyltransferase (ADPT), EC 2.4.2.8
   Adenine + 5-Phospho-alpha-D-ribose 1-diphosphate => AMP + Diphosphate  (cytosol)
   Genes: WP_015340623.1 or WP_015341321.1 or WP_041678344.1

19. Purine-nucleoside phosphorylase (Deoxyadenosine) (PUNP2), EC 2.4.2.1
   Deoxyadenosine + Phosphate <=> 2-Deoxy-D-ribose 1-phosphate + Adenine  (cytosol)
   Genes: WP_015338406.1

20. Deoxyuridine phosphorylase (DURIPP), EC 2.4.2.4
   Deoxyuridine + Phosphate <=> 2-Deoxy-D-ribose 1-phosphate + Uracil  (cytosol)
   Genes: WP_015338406.1 or WP_015338408.1

21. Purine-nucleoside phosphorylase (Deoxyguanosine) (PUNP4), EC 2.4.2.4
   Deoxyguanosine + Phosphate <=> 2-Deoxy-D-ribose 1-phosphate + Guanine  (cytosol)
   Genes: WP_015338406.1

22. Purine-nucleoside phosphorylase (Deoxyinosine) (PUNP6), EC 2.4.2.4
   Deoxyinosine + Phosphate <=> 2-Deoxy-D-ribose 1-phosphate + Hypoxanthine  (cytosol)
   Genes: WP_015338406.1

23. Thymidine phosphorylase (TMDPP), EC 2.4.2.4
   Phosphate + Thymidine <=> 2-Deoxy-D-ribose 1-phosphate + Thymine  (cytosol)
   Genes: WP_015338408.1

24. Hypoxanthine phosphoribosyltransferase (Hypoxanthine) (HXPRT), EC 2.4.2.8
   Hypoxanthine + 5-Phospho-alpha-D-ribose 1-diphosphate => IMP + Diphosphate  (cytosol)
   Genes: WP_015339639.1 or WP_015341321.1

25. Purine-nucleoside phosphorylase (Inosine) (PUNP5), EC 2.4.2.15
   Inosine + Phosphate <=> Hypoxanthine + Alpha-D-Ribose 1-phosphate  (cytosol)
   Genes: WP_015338406.1

26. Purine-nucleoside phosphorylase (Guanosine) (PUNP3), EC 2.4.2.15
   Guanosine + Phosphate <=> Guanine + Alpha-D-Ribose 1-phosphate  (cytosol)
   Genes: WP_015338406.1

27. Guanine deaminase (GUAD), EC 3.5.4.3
   Guanine + H+ + H2O => Ammonium + Xanthine  (cytosol)
   Genes: WP_015340718.1 or WP_015342325.1

28. Xanthine dehydrogenase (XAND), EC 1.17.1.4
   H2O + NAD+ + Xanthine => H+ + NADH + Urate  (cytosol)
   Genes: WP_015340026.1 or WP_015340027.1 or WP_015343507.1 or (WP_015340712.1 and WP_015342329.1)

29. Xanthine phosphoribosyltransferase (XPPT), EC 2.4.2.8
   5-Phospho-alpha-D-ribose 1-diphosphate + Xanthine => Diphosphate + Xanthosine 5'-phosphate  (cytosol)
   Genes: WP_015339639.1 or WP_015341321.1 or WP_015342349.1

30. 5'-nucleotidase (XMP) (NTD10), EC 3.1.3.5
   H2O + Xanthosine 5'-phosphate => Phosphate + Xanthosine  (cytosol)
   Genes: WP_015339650.1

31. Xanthosine hydrolase (XTSNH), EC 3.2.2.1
   H2O + Xanthosine => D-Ribose + Xanthine  (cytosol)
   Genes: WP_015338346.1 or WP_015338641.1

32. Guanine phosphoribosyltransferase (GUAPRT), EC 2.4.2.8
   Guanine + 5-Phospho-alpha-D-ribose 1-diphosphate => GMP + Diphosphate  (cytosol)
   Genes: WP_015339639.1 or WP_015341321.1

33. Guanylate kinase (GMP:ATP) (GK1), EC 2.7.4.8
   ATP + GMP <=> ADP + GDP  (cytosol)
   Genes: WP_015339363.1

34. 5'-nucleotidase (GMP) (NTD9), EC 3.1.3.5
   GMP + H2O => Guanosine + Phosphate  (cytosol)
   Genes: WP_015339650.1

35. Pyrimidine oxygenase (PYROX)
   H+ + NADH + O2 + Uracil => NAD+ + Ureidoacrylate peracid  (cytosol)
   Genes: WP_013984726.1 and WP_015340872.1

36. Peroxyureidoacrylate hydrolase (URACPAH), EC 3.5.1.110
   H2O + Ureidoacrylate peracid => Carbamate + H+ + Peroxyaminoacrylate  (cytosol)
   Genes: WP_015338373.1 or WP_015343711.1

37. Carbamate deaminase (CBMD), EC 4.2.1.104
   Carbamate + 2 H+ => CO2 + Ammonium  (cytosol)
   Genes: none (spontaneous)

38. Peroxyaminoacrylate reductase (POAACR)
   NADH + Peroxyaminoacrylate => 3-Aminoacrylate + H2O + NAD+  (cytosol)
   Genes: WP_081598470.1

39. 3-aminoacrylate hydrolase (3AMACHYD), EC 3.5.1.-
   3-Aminoacrylate + H+ + H2O => Malonate semialdehyde + Ammonium  (cytosol)

40. Uracil phosphoribosyltransferase (UPPRT), EC 2.4.2.9
   5-Phospho-alpha-D-ribose 1-diphosphate + Uracil => Diphosphate + UMP  (cytosol)
   Genes: WP_015338410.1

41. 5'-nucleotidase (UMP) (NTD2), EC 3.1.3.5
   H2O + UMP => Phosphate + Uridine  (cytosol)
   Genes: WP_015338919.1 or WP_015339650.1 or WP_081598373.1

42. Uridine kinase  ATPUridine (URIK1), EC 2.7.1.48
   ATP + Uridine => ADP + H+ + UMP  (cytosol)
   Genes: WP_015338688.1

43. UMP kinase (UMPK), EC 2.7.4.4
   ATP + UMP <=> ADP + UDP  (cytosol)
   Genes: WP_015338255.1 or WP_015339795.1

44. Uridine kinase (GTP:Uridine) (URIK2), EC 2.7.1.48
   GTP + Uridine => GDP + H+ + UMP  (cytosol)
   Genes: WP_015338688.1

45. Ap4A synthetase (AP4AS), EC 2.7.7
   2 ATP + H+ => P1,P4-Bis(5'-adenosyl) tetraphosphate + Diphosphate  (cytosol)
   Genes: WP_015341181.1

46. Ap4A hydrolase (AP4AH), EC 3.6.1.41
   P1,P4-Bis(5'-adenosyl) tetraphosphate + H2O => 2 ADP + 2 H+  (cytosol)
   Genes: WP_015339788.1 or WP_041677144.1

47. ATP amine hydrolysis (spontaneous) (ATPHs), EC 3.5.4.18
   ATP + H+ + H2O => ITP + Ammonium  (cytosol)
   Genes: none (spontaneous)

48. Adentylate kinase (ITP) (ADK4)
   AMP + ITP <=> ADP + IDP  (cytosol)
   Genes: WP_015339611.1

49. Nucleoside triphosphate pyrophosphorylase (itp) (NTPP9), EC 3.6.1.8
   H2O + ITP => H+ + IMP + Diphosphate  (cytosol)
   Genes: WP_015338595.1

50. Cytosine deaminase (CSND), EC 3.5.4.1
   Cytosine + H+ + H2O => Ammonium + Uracil  (cytosol)
   Genes: WP_015338943.1 or WP_015342740.1 or WP_015343039.1 or WP_015343260.1

51. Cytidylate kinase (CMP) (CYTK1), EC 2.7.4.25
   ATP + CMP <=> ADP + CDP  (cytosol)
   Genes: WP_015338255.1

52. Nucleoside-diphosphate kinase (ATP:CDP) (NDPK3), EC 2.7.4.6
   ATP + CDP <=> ADP + CTP  (cytosol)
   Genes: WP_004122188.1

53. Nucleoside triphosphate pyrophosphorylase (ctp) (NTPP4), EC 3.6.1.8
   CTP + H2O => CMP + H+ + Diphosphate  (cytosol)
   Genes: WP_015340990.1 or WP_015341287.1 or WP_041677879.1

54. Ribonucleoside-diphosphate reductase (CDP) (RNDR3), EC 1.17.4.1
   CDP + Reduced thioredoxin => DCDP + H2O + Oxidized thioredoxin  (cytosol)
   Genes: WP_015338194.1 or WP_015339638.1 or (WP_015342819.1 and WP_015342820.1)

55. Cytidylate kinase (dCMP) (CYTK2), EC 2.7.4.25
   ATP + DCMP <=> ADP + DCDP  (cytosol)
   Genes: WP_015338255.1

56. Nucleoside-diphosphate kinase (ATP:dCDP) (NDPK7), EC 2.7.4.6
   ATP + DCDP <=> ADP + DCTP  (cytosol)
   Genes: WP_004122188.1

57. DCTP deaminase (DCTPD), EC 3.5.4.13
   DCTP + H+ + H2O => DUTP + Ammonium  (cytosol)
   Genes: WP_085999191.1

58. DUTP diphosphatase (DUTPDP), EC 3.6.1.23
   DUTP + H2O => DUMP + H+ + Diphosphate  (cytosol)
   Genes: WP_015338557.1

59. 5'-nucleotidase (dUMP) (NTD1), EC 3.1.3.89
   DUMP + H2O => Deoxyuridine + Phosphate  (cytosol)
   Genes: WP_015338919.1 or WP_015339650.1 or WP_081598373.1

60. Deoxyuridine kinase (ATP:Deoxyuridine) (DURIK1), EC 2.7.1.21
   ATP + Deoxyuridine => ADP + DUMP + H+  (cytosol)
   Genes: WP_015340675.1

61. Thymidylate synthase (TMDS), EC 2.1.1.45
   DUMP + 5,10-Methylenetetrahydrofolate => 7,8-Dihydrofolate + DTMP  (cytosol)
   Genes: WP_015340296.1

62. DTMP kinase (DTMPK), EC 2.7.4.9
   ATP + DTMP <=> ADP + DTDP  (cytosol)
   Genes: WP_015339918.1

63. Nucleoside-diphosphate kinase (ATP:dTDP) (NDPK4), EC 2.7.4.6
   ATP + DTDP <=> ADP + DTTP  (cytosol)
   Genes: WP_004122188.1

64. Nucleoside triphosphate pyrophosphorylase (dttp) (NTPP7), EC 3.6.1.19
   DTTP + H2O => DTMP + H+ + Diphosphate  (cytosol)
   Genes: WP_041677879.1

65. 5'-nucleotidase (dTMP) (NTD5), EC 3.1.3.89
   DTMP + H2O => Phosphate + Thymidine  (cytosol)
   Genes: WP_015338919.1 or WP_015339650.1 or WP_081598373.1

66. Thymidine kinase (ATP:thymidine) (TMDK1), EC 2.7.1.21
   ATP + Thymidine => ADP + DTMP + H+  (cytosol)
   Genes: WP_015340675.1

67. Uridylate kinase (dUMP) (URIDK2r), EC 2.7.4.9
   ATP + DUMP <=> ADP + DUDP  (cytosol)
   Genes: WP_015338255.1 or WP_015339795.1 or WP_015339918.1

68. Nucleoside-diphosphate kinase (ATP:dUDP) (NDPK6), EC 2.7.4.6
   ATP + DUDP <=> ADP + DUTP  (cytosol)
   Genes: WP_004122188.1

69. Nucleoside triphosphate pyrophosphorylase (dctp) (NTPP3), EC 3.6.1.65
   DCTP + H2O => DCMP + H+ + Diphosphate  (cytosol)
   Genes: WP_015340990.1 or WP_015341287.1 or WP_041677879.1

70. 5'-nucleotidase (dCMP) (NTD3), EC 3.1.3.89
   DCMP + H2O => Deoxycytidine + Phosphate  (cytosol)
   Genes: WP_015339650.1

71. Deoxycytidine deaminase (DCYTD), EC 3.5.4.5
   Deoxycytidine + H+ + H2O => Deoxyuridine + Ammonium  (cytosol)
   Genes: WP_015338405.1

72. Ribonucleoside-diphosphate reductase (CDP) (glutaredoxin) (RNDR3b)
   CDP + Glutaredoxin (reduced) => DCDP + Glutaredoxin (oxidized) + H2O  (cytosol)
   Genes: (WP_015340050.1 and WP_015342819.1 and WP_015342820.1) or (WP_015341281.1 and WP_015342819.1 and WP_015342820.1)

73. Diguanylate cyclase (DGUNC)
   2 GTP => 2 Diphosphate + Cyclic diguanosine monophosphate  (cytosol)
   Genes: WP_015338199.1 or WP_015338327.1 or WP_015338348.1 or WP_015339476.1 or WP_015339539.1 or WP_015339830.1 or WP_015340346.1 or WP_015341863.1 or WP_015342603.1 or WP_015342863.1 or WP_015343084.1 or WP_015343332.1 or WP_015343575.1 or WP_041678191.1

74. GTP amine hydrolysis (spontaneous) (GTPHs)
   GTP + H+ + H2O => Ammonium + XTP  (cytosol)
   Genes: none (spontaneous)

75. Nucleoside triphosphate pyrophosphorylase (xtp) (NTPP11), EC 3.6.1.66
   H2O + XTP => H+ + Diphosphate + Xanthosine 5'-phosphate  (cytosol)
   Genes: WP_015338595.1

76. Linear diguanylate phosphodiesterase (LDGUNPD)
   H2O + 5-Phosphoguanylyl(3->5)guanosine => 2 GMP + H+  (cytosol)

77. Nucleoside-diphosphate kinase (ATP:GDP) (NDPK1), EC 2.7.4.6
   ATP + GDP <=> ADP + GTP  (cytosol)
   Genes: WP_004122188.1

78. Nucleoside-diphosphate kinase (ATP:UDP) (NDPK2), EC 2.7.4.6
   ATP + UDP <=> ADP + UTP  (cytosol)
   Genes: WP_004122188.1

79. Nucleoside triphosphate pyrophosphorylase (utp) (NTPP8), EC 3.6.1.8
   H2O + UTP => H+ + Diphosphate + UMP  (cytosol)
   Genes: WP_041677879.1

80. Nicotinate-nucleotide adenylyltransferase (NNATr), EC 2.7.7.18
   ATP + H+ + Nicotinate D-ribonucleotide <=> Deamino-NAD+ + Diphosphate  (cytosol)
   Genes: WP_015341724.1

81. 5'-nucleotidase (CMP) (NTD4), EC 3.1.3.91
   CMP + H2O => Cytidine + Phosphate  (cytosol)
   Genes: WP_015339650.1

82. Cytidine deaminase (CYTD), EC 3.5.4.5
   Cytidine + H+ + H2O => Ammonium + Uridine  (cytosol)
   Genes: WP_015338405.1

83. ATP:cytidine 5'-phosphotransferase (CYTDK1), EC 2.7.1.48
   ATP + Cytidine => ADP + CMP + H+  (cytosol)
   Genes: WP_015338688.1

84. Cytidine kinase (GTP) (CYTDK2), EC 2.7.1.48
   Cytidine + GTP => CMP + GDP + H+  (cytosol)
   Genes: WP_015338688.1

85. 5'-nucleotidase (AMP) (NTD7), EC 3.1.3.5
   AMP + H2O => Adenosine + Phosphate  (cytosol)
   Genes: WP_015339650.1

86. Adenosine deaminase (ADA), EC 3.5.4.4
   Adenosine + H+ + H2O => Inosine + Ammonium  (cytosol)
   Genes: WP_015338411.1

87. Inosine hydrolase (INSH), EC 3.2.2.8
   H2O + Inosine => Hypoxanthine + D-Ribose  (cytosol)
   Genes: WP_015338346.1 or WP_015338641.1

88. Adenosine kinase (ADNK1), EC 2.7.1.74
   Adenosine + ATP => ADP + AMP + H+  (cytosol)
   Genes: WP_015338299.1 or WP_015339611.1

89. Nucleoside triphosphate pyrophosphorylase (gtp) (NTPP2), EC 3.6.1.8
   GTP + H2O => GMP + H+ + Diphosphate  (cytosol)
   Genes: WP_015339317.1 or WP_015341287.1 or WP_041677879.1

90. Nucleoside triphosphate pyrophosphorylase (atp) (NTPP6), EC 3.6.1.8
   ATP + H2O => AMP + H+ + Diphosphate  (cytosol)
   Genes: WP_041677879.1

91. Ribonucleoside-diphosphate reductase (ADP) (RNDR1), EC 1.17.4.1
   ADP + Reduced thioredoxin => DADP + H2O + Oxidized thioredoxin  (cytosol)
   Genes: WP_015338194.1 or WP_015339638.1

92. Deoxyadenylate kinase (DADK), EC 2.7.4.3
   ATP + DAMP <=> ADP + DADP  (cytosol)
   Genes: WP_015339611.1 or WP_015340635.1

93. Nucleoside-diphosphate kinase (ATP:dADP) (NDPK8), EC 2.7.4.6
   ATP + DADP <=> ADP + DATP  (cytosol)
   Genes: WP_004122188.1

94. Nucleoside triphosphate pyrophosphorylase (datp) (NTPP5), EC 3.6.1.19
   DATP + H2O => DAMP + H+ + Diphosphate  (cytosol)
   Genes: WP_041677879.1

95. 5'-nucleotidase (dAMP) (NTD6), EC 3.1.3.89
   DAMP + H2O => Deoxyadenosine + Phosphate  (cytosol)
   Genes: WP_015339650.1

96. Deoxyadenosine deaminase (DADA), EC 3.5.4.4
   Deoxyadenosine + H+ + H2O => Deoxyinosine + Ammonium  (cytosol)
   Genes: WP_015338411.1

97. Ribonucleoside-diphosphate reductase (ADP) (glutaredoxin) (RNDR1b)
   ADP + Glutaredoxin (reduced) => DADP + Glutaredoxin (oxidized) + H2O  (cytosol)
   Genes: (WP_015340050.1 and WP_015342819.1 and WP_015342820.1) or (WP_015341281.1 and WP_015342819.1 and WP_015342820.1)

98. Ribonucleoside-diphosphate reductase (GDP) (RNDR2), EC 1.17.4.1
   GDP + Reduced thioredoxin => DGDP + H2O + Oxidized thioredoxin  (cytosol)
   Genes: WP_015338194.1 or WP_015339638.1 or (WP_015342819.1 and WP_015342820.1)

99. Deoxyguanylate kinase (dGMP:ATP) (DGK1), EC 2.7.4.8
   ATP + DGMP <=> ADP + DGDP  (cytosol)
   Genes: WP_015339363.1

100. Nucleoside-diphosphate kinase (ATP:dGDP) (NDPK5), EC 2.7.4.6
   ATP + DGDP <=> ADP + DGTP  (cytosol)
   Genes: WP_004122188.1

101. Nucleoside triphosphate pyrophosphorylase (dgtp) (NTPP1), EC 3.6.1.19
   DGTP + H2O => DGMP + H+ + Diphosphate  (cytosol)
   Genes: WP_015339317.1 or WP_015341287.1 or WP_041677879.1

102. 5'-nucleotidase (dGMP) (NTD8), EC 3.1.3.89
   DGMP + H2O => Deoxyguanosine + Phosphate  (cytosol)
   Genes: WP_015339650.1

103. Nucleoside triphosphate tripolyhydrolase (NTPTP1), EC 3.1.5.1
   DGTP + H2O => Deoxyguanosine + Inorganic triphosphate  (cytosol)
   Genes: WP_015339681.1

104. Ribonucleoside-diphosphate reductase (GDP) (glutaredoxin) (RNDR2b)
   GDP + Glutaredoxin (reduced) => DGDP + Glutaredoxin (oxidized) + H2O  (cytosol)
   Genes: (WP_015340050.1 and WP_015342819.1 and WP_015342820.1) or (WP_015341281.1 and WP_015342819.1 and WP_015342820.1)

105. Ribonucleoside-diphosphate reductase (UDP) (RNDR4), EC 1.17.4.1
   Reduced thioredoxin + UDP => DUDP + H2O + Oxidized thioredoxin  (cytosol)
   Genes: WP_015338194.1 or WP_015339638.1

106. Ribonucleoside-diphosphate reductase (UDP) (glutaredoxin) (RNDR4b)
   Glutaredoxin (reduced) + UDP => DUDP + Glutaredoxin (oxidized) + H2O  (cytosol)
   Genes: (WP_015340050.1 and WP_015342819.1 and WP_015342820.1) or (WP_015341281.1 and WP_015342819.1 and WP_015342820.1)

Genes: WP_015339650.1, WP_015338411.1, WP_015338325.1, WP_015343833.1, WP_041677613.1, WP_015339611.1, WP_015338617.1, WP_015340053.1, WP_041678250.1, WP_041678479.1, WP_015342115.1, WP_015338299.1, WP_015340623.1, WP_015341321.1, WP_041678344.1, WP_015339265.1, WP_015339788.1, WP_041677144.1, WP_015341181.1, WP_015338943.1, WP_015342740.1, WP_015343039.1, WP_015343260.1, WP_015338405.1, WP_015338688.1, WP_015338255.1, WP_015340635.1, WP_085999191.1, WP_015339363.1, WP_015338199.1, WP_015338327.1, WP_015338348.1, WP_015339476.1, WP_015339539.1, WP_015339830.1, WP_015340346.1, WP_015341863.1, WP_015342603.1, WP_015342863.1, WP_015343084.1, WP_015343332.1, WP_015343575.1, WP_041678191.1, WP_015339918.1, WP_015340675.1, WP_015338406.1, WP_015338408.1, WP_015338557.1, WP_015340718.1, WP_015342325.1, WP_015339639.1, WP_015340026.1, WP_015340027.1, WP_015343507.1, WP_015340712.1, WP_015342329.1, WP_015338346.1, WP_015338641.1, WP_004122188.1, WP_015341724.1, WP_015338919.1, WP_081598373.1, WP_015339317.1, WP_015341287.1, WP_041677879.1, WP_015338595.1, WP_015340990.1, WP_015339681.1, WP_015343114.1, WP_081598470.1, WP_013984726.1, WP_015340872.1, WP_015338194.1, WP_015339638.1, WP_015340050.1, WP_015342819.1, WP_015342820.1, WP_015341281.1, WP_015340296.1, WP_015339795.1, WP_015338410.1, WP_015338373.1, WP_015343711.1, WP_015342349.1